EMBL GEMs Pseudaminobacter manganicus JH 7: Nucleotides
Organism: Pseudaminobacter manganicus JH 7
4 reactions and 4 genes.
The model file names no subsystems; reactions are grouped by the subsystem or pathway that their identifiers have in BiGG, VMH, KEGG or MetaCyc, so a group may be only a fragment of its pathway.

1. Adenylate kinase (d form)
   DAMP + DATP <-> 2 DADP  (cytosol)
   Genes: WP_080921733.1

2. Adenylate kinase
   CMP + CTP <-> 2 CDP  (cytosol)
   Genes: WP_080919297.1

3. Adenylate kinase
   CTP + DCMP <-> CDP + DCDP  (cytosol)
   Genes: WP_080919297.1

4. Sulfate adenylyltransferase, EC 2.7.7.4
   ATP + H+ + Sulfate -> Adenosine 5'-phosphosulfate + Diphosphate  (cytosol)
   Genes: WP_080920320.1 and WP_080920321.1